A KEGG organism pathway
Organism: Desulfoscipio gibsoniae (Prokaryotes > Bacteria > Clostridia > Desulfoscipio)
Derived from the reference map by orthology, which does not show that the pathway is active here.

[Genes]
* Desgi_0401: N-acetylmuramoyl-L-alanine amidase CwlD [K01448; EC 3.5.1.28]
* Desgi_0960: N-acetylmuramoyl-L-alanine amidase [K01448; EC 3.5.1.28]
* Desgi_4433: N-acetylmuramoyl-L-alanine amidase [K01448; EC 3.5.1.28]
* Desgi_4694: N-acetylmuramoyl-L-alanine amidase [K01448; EC 3.5.1.28]
* Desgi_2184: N-acetylmuramoyl-L-alanine amidase [K01448; EC 3.5.1.28]
* Desgi_3692: trypsin-like serine protease with C-terminal PDZ domain [K04771; EC 3.4.21.107]
* Desgi_2320: trypsin-like serine protease with C-terminal PDZ domain [K04771; EC 3.4.21.107]
* Desgi_1082: RND family efflux transporter, MFP subunit [K03585]

Name of this pathway: Cationic antimicrobial peptide (CAMP) resistance - Desulfoscipio gibsoniae
KEGG pathway dgi01503
Class: Human Diseases > Drug resistance: antimicrobial
